Aminosugar metabolism in Mobiluncus mulieris ATCC 35239
Subsystem of AGORA2 Mobiluncus mulieris ATCC 35239, a genome-scale metabolic model of Mobiluncus mulieris ATCC 35239, version 2.01. It holds 13 reactions and 14 genes.
Reactions are grouped by the subsystem they have in other AGORA2 strains.

- N,N-diacetylchitobiose + H2O <=> 2 N-acetyl-D-glucosamine in the cytoplasm. Hexosaminidase (EC 3.2.1.52), encoded by HMPREF0580_RS02745. MetaNetX MNXR5635.
- N-acetyl-D-glucosamine <=> N-acetyl-D-mannosamine in the cytoplasm. N-Acetylglucosamine 2-Epimerase (EC 5.1.3.8), encoded by HMPREF0580_RS01150 or HMPREF0580_RS08140. KEGG R01207; MetaNetX MNXR95247.
- H2O + UDP-N-acetyl-alpha-D-glucosamine(2-) <=> N-acetyl-D-mannosamine + H+ + UDP in the cytoplasm. UDP-N-acetyl-D-glucosamine 2-epimerase (Hydrolysis) (EC 3.2.1.183, 5.1.3.14, 5.1.3.7), encoded by HMPREF0580_RS05640. KEGG R00414; MetaNetX MNXR105025.
- N-acetyl-D-mannosamine 6-phosphate(2-) <=> N-acetyl-D-glucosamine 6-phosphate(2-) in the cytoplasm. N-acetylmannosamine 6-phosphate epimerase (EC 5.1.3.9), encoded by HMPREF0580_RS08070. MetaNetX MNXR81674.
- N-acetyl-D-glucosamine 6-phosphate(2-) + H2O => Acetate + D-Glucosamine 6-phosphate in the cytoplasm. N-Acetylglucosamine-6-Phosphate Deacetylase (EC 3.5.1.25), encoded by HMPREF0580_RS03575. Rhea 22939; KEGG R02059; MetaNetX MNXR95528.
- D-Glucosamine 6-phosphate + H2O => D-Fructose 6-phosphate + Ammonium in the cytoplasm. Glucosamine-6-Phosphate Deaminase (EC 3.5.99.6), encoded by HMPREF0580_RS10445 or HMPREF0580_RS03000. Rhea 12175; KEGG R00765; MetaNetX MNXR99905.
- D-Fructose 6-phosphate + L-glutamine => D-Glucosamine 6-phosphate + L-glutamate in the cytoplasm. Glutamine-Fructose-6-Phosphate Transaminase (EC 2.6.1.16), encoded by HMPREF0580_RS09885. MetaNetX MNXR100107.
- N-Acetyl-D-glucosamine 1-phosphate + H+ + UTP => Diphosphate + UDP-N-acetyl-alpha-D-glucosamine(2-) in the cytoplasm. UDP-N-Acetylglucosamine Diphosphorylase (EC 2.7.7.23), encoded by HMPREF0580_RS00175 and HMPREF0580_RS00175. MetaNetX MNXR105033.
- UDP-N-acetyl-alpha-D-glucosamine(2-) <=> UDP-N-acetyl-D-mannosamine in the cytoplasm. UDP-N-acetylglucosamine 2-epimerase (EC 5.1.3.14), encoded by HMPREF0580_RS05640. MetaNetX MNXR55976.
- UDP-N-acetyl-D-mannosamine + Undecaprenyl diphospho N-acetyl-glucosamine <=> N-Acetyl-beta-D-mannosaminyl-1,4-N-acetyl-D- glucosaminyldiphosphoundecaprenol + H+ + UDP in the cytoplasm. beta-1,4-N-acetylmannosaminyltransferase (EC 2.4.1.187), no gene assigned. MetaNetX MNXR71097.
- UDP-N-acetyl-alpha-D-glucosamine(2-) <=> UDP-N-acetyl-D-galactosamine(2-) in the cytoplasm. UDP-N-Acetylglucosamine 4-Epimerase (EC 5.1.3.7), encoded by HMPREF0580_RS01280 or HMPREF0580_RS05695. MetaNetX MNXR55978.
- Phosphoenolpyruvate + UDP-N-acetyl-alpha-D-glucosamine(2-) <=> phosphate + UDP-N-acetyl-3-O-(1-carboxyvinyl)-D-glucosamine in the cytoplasm. UDP-N-acetylglucosamine 1-carboxyvinyltransferase (EC 2.5.1.7), encoded by HMPREF0580_RS04080. MetaNetX MNXR55980.
- UDP-D-galactose(2-) => UDP-D-galacto-1,4-furanose in the cytoplasm. UDPgalactopyranose mutase (EC 5.4.99.9), encoded by HMPREF0580_RS01345. MetaNetX MNXR55999.

Genes: HMPREF0580_RS01150, HMPREF0580_RS08140, HMPREF0580_RS03575, HMPREF0580_RS02745, HMPREF0580_RS08070, HMPREF0580_RS10445, HMPREF0580_RS03000, HMPREF0580_RS09885, HMPREF0580_RS05640, HMPREF0580_RS01280, HMPREF0580_RS05695, HMPREF0580_RS04080, HMPREF0580_RS00175, HMPREF0580_RS01345